# Non-homologous end-joining - Luteimonas chenhongjianii
KEGG pathway lum03450
Organism: Luteimonas chenhongjianii (Prokaryotes > Bacteria > other Gammaproteobacteria > Luteimonas)
Genes are placed on KEGG's reference pathway by orthology. The organism may not use every step.
Only part of this genome's gene assignments is listed here.
Class: Genetic Information Processing > Replication and repair

Genes:
* ligD (CNR27_02880): bifunctional non-homologous end joining protein LigD [K01971; EC 6.5.1.1]
